1D-myo-inositol hexakisphosphate biosynthesis III (Spirodela polyrrhiza)

Organism: Ananas comosus
Source: PineappleCyc enzyme list, placed on PMN pathways by enzyme name (computationally predicted pathway/genome database)

Identifier: PWY-4661
Synonyms: lipid-independent phytic acid biosynthesis; lipid-independent InsP6 biosynthesis; lipid-independent phytate biosynthesis; hexakisphosphate biosynthesis (lipid-independent); phytate biosynthesis
Pathway class: Phytate Biosynthesis
Linked pathways: myo-inositol -> myo-inositol biosynthesis
Evidence in the reference record: computational

Summary (from the reference record of this pathway):
General Information: Phytate (phytic acid) is the most abundant myo-inositol phosphate (hexakisphosphate) in plant cells. Phytate serves as a storage form of myo-inositol, phosphate and mineral nutrients for utilization during seed germination and seedling growth. It is deposited within single-membrane storage organelles referred to as protein bodies and is usually present as mixed complexes with minerals (K+, Mg2+, Ca2+, Fe2+, Zn2+) known as phytin [PMID 11590064, 8744268]. Up to 80% of the total seed phosphorus is stored in phytin [PMID 15700415]. Although phytate is found in large quantities in seeds, it is also present in other plant tissues and organs such as pollen, roots, tuber and turions (for review see [PMID 14568069]). The potential of phytate to form very stable complexes with mineral and proteins confers upon this molecule its notorious antinutritional properties. Humans and monogastric animals lack the hydrolytic phytases in their digestive tract. Therefore, the high concentrations of phytate in food grains and its ability to chelate mineral cations compromise mineral absorption. Undigested phytate in animal waste also contributes to eutrophication and environmental phosphorus pollution [PMID 11590064, 11906835]. Currently, little is known of the biosynthesis of phytate. There appears to be several routes of synthesis: a lipid-dependent route which uses Ins(1,4,5)P3 produced from phosphatidylinositol 4,5-biphosphate hydrolysis by phospholipase C, and a lipid-independent route relying on the phosphorylation of myo-inositol or Ins(3)P. This Pathway in Plants: To date the biosynthesis of phytate following this pathway has only been fully reported in the aquatic monocotyledonous plant Spirodela polyrhiza [PMID 8660287] and differs from that reported in the slime mould Dictyostelium discoideum (which goes via Ins(3,4,5)P3 instead of Ins(3,4,6)P3 in this pathway). The sequence of conversions from Ins(3)P1 to phytate has been evidenced by feeding radiolabeled inositol phosphates to Spirodela polyrhiza. No enzymes are available for this organism. Several enzymes have been characterized in maize where this pathway is likely to occur [PMID 15237968, 12586875, 15918884]. Ins(3)P1 can be obtained from two different routes: the conversion of glucose-6-phosphate or myo-inositol. The first reaction is performed by an Ins(3)P1 synthase (MIPS) [PMID 15237968]. The second reaction is catalyzed by a myo-inositol kinase [PMID 15918884]. The enzymes allowing the conversion of Ins(3)P1 to phytate in this pathway have not been characterized in great detail as yet. However a myo-inositol polyphosphate kinase has been detected in maize which phosphorylates Ins(3,4,5,6)P4. Unfortunately, the exact nature of the kinase activity of this enzyme is not yet know as the reaction product have not been characterized [PMID 12586875].

Steps:
1. D-glucopyranose 6-phosphate => 1D-myo-inositol 3-monophosphate (EC 5.5.1.4; MYO-INOSITOL-1-PHOSPHATE-SYNTHASE-RXN)
   enzyme: inositol-3-phosphate synthase, encoded by Aco009579, Aco029318, Aco004106, Aco004107
2. myo-inositol + ATP => H+ + 1D-myo-inositol 3-monophosphate + ADP (EC 2.7.1.64; MYO-INOSITOL-1-KINASE-RXN)
   enzyme: myo-inositol 3-kinase, encoded by Aco017967
3. 1D-myo-inositol 3-monophosphate + ATP => H+ + D-myo-inositol (3,4)-bisphosphate + ADP (RXN-7202)
   no enzyme is linked to this step in the database
   follows step 1
4. D-myo-inositol (3,4)-bisphosphate + ATP => H+ + D-myo-inositol (3,4,6)-trisphosphate + ADP (RXN-7203)
   no enzyme is linked to this step in the database
5. D-myo-inositol (3,4,6)-trisphosphate + ATP => H+ + D-myo-inositol (3,4,5,6)-tetrakisphosphate + ADP (RXN-7204)
   no enzyme is linked to this step in the database
6. D-myo-inositol (3,4,5,6)-tetrakisphosphate + ATP => H+ + D-myo-inositol 1,3,4,5,6-pentakisphosphate + ADP (EC 2.7.1.134; 2.7.1.134-RXN)
   enzyme: inositol-tetrakisphosphate 1-kinase, encoded by Aco012949, Aco000274, Aco020847, Aco015881, Aco004768, Aco023241
7. ATP + D-myo-inositol 1,3,4,5,6-pentakisphosphate => ADP + phytate + H+ (EC 2.7.1.158; RXN-7163)
   enzyme: inositol-1,3,4,5,6-pentakisphosphate 2-kinase, encoded by Aco012778, Aco016386

Genes (13): Aco009579, Aco029318, Aco004106, Aco004107, Aco017967, Aco012949, Aco000274, Aco020847, Aco015881, Aco004768, Aco023241, Aco012778, Aco016386
